Pathway: Vitamin B6 metabolism - Panicum virgatum (switchgrass)
KEGG pathway pvir00750
Organism: Panicum virgatum (switchgrass) (Eukaryotes > Plants > Monocots > Grass family)
Projected from a reference pathway through KEGG orthologs, so not all of it need apply to this organism.
Class: Metabolism > Metabolism of cofactors and vitamins

## Reactions
* 2-Oxo-3-hydroxy-4-phosphobutanoate <=> O-Phospho-4-hydroxy-L-threonine. O-Phospho-4-hydroxy-L-threonine + 2-Oxoglutarate <=> 2-Oxo-3-hydroxy-4-phosphobutanoate + L-Glutamate (R05085, EC 2.6.1.52). Catalysed by phosphoserine aminotransferase: 120647251, 120691352.
* Pyridoxine phosphate => Pyridoxal phosphate. Pyridoxine phosphate + Oxygen <=> Hydrogen peroxide + Pyridoxal phosphate (R00278, EC 1.4.3.5). Catalysed by pyridoxamine 5'-phosphate oxidase: 120687325, 120647565; pyridoxal 5'-phosphate synthase / NAD(P)H-hydrate epimerase: 120691031, 120651195.
* D-Ribose 5-phosphate + D-Glyceraldehyde 3-phosphate + L-Glutamine => Pyridoxal phosphate. D-Ribose 5-phosphate + D-Glyceraldehyde 3-phosphate + L-Glutamine <=> Pyridoxal phosphate + L-Glutamate + 3 H2O + Orthophosphate (R10089, EC 4.3.3.6). Catalysed by pyridoxal 5'-phosphate synthase pdxS subunit: 120685277, 120687270, 120659653, 120645331; pyridoxal 5'-phosphate synthase pdxT subunit: 120711832, 120654552.
* O-Phospho-4-hydroxy-L-threonine => 4-Hydroxy-L-threonine. O-Phospho-4-hydroxy-L-threonine + H2O <=> 4-Hydroxy-L-threonine + Orthophosphate (R05086, EC 4.2.3.1). Catalysed by threonine synthase: 120675325, 120707699, 120664741, 120697940.
* Pyridoxine <=> Pyridoxal. Pyridoxine + NADP+ <=> Pyridoxal + NADPH + H+ (R01708, EC 1.1.1.65). Catalysed by pyridoxine 4-dehydrogenase: 120688415, 120648427.
* Pyridoxal => Pyridoxal phosphate. ATP + Pyridoxal <=> ADP + Pyridoxal phosphate (R00174, EC 2.7.1.35). Catalysed by pyridoxine kinase: 120700037, 120666841.
* Pyridoxal phosphate => Pyridoxal. Pyridoxal phosphate + H2O <=> Pyridoxal + Orthophosphate (R00173, EC 3.1.3.74). Catalysed by pyridoxal phosphate phosphatase PHOSPHO2: 120655146, 120672189, 120707302, 120694657.
* Pyridoxine <=> Pyridoxal. Pyridoxine + Oxygen <=> Pyridoxal + Hydrogen peroxide (R01711, EC 1.4.3.5). Catalysed by pyridoxamine 5'-phosphate oxidase: 120687325, 120647565; pyridoxal 5'-phosphate synthase / NAD(P)H-hydrate epimerase: 120691031, 120651195.
* Pyridoxine => Pyridoxine phosphate. ATP + Pyridoxine <=> ADP + Pyridoxine phosphate (R01909, EC 2.7.1.35). Catalysed by pyridoxine kinase: 120700037, 120666841.
* Pyridoxine phosphate => Pyridoxine. Pyridoxine + Orthophosphate <=> Pyridoxine phosphate + H2O (R01911, EC 3.1.3.74). Catalysed by pyridoxal phosphate phosphatase PHOSPHO2: 120655146, 120672189, 120707302, 120694657.
* Pyridoxamine phosphate => Pyridoxal phosphate. Pyridoxamine phosphate + H2O + Oxygen <=> Pyridoxal phosphate + Ammonia + Hydrogen peroxide (R00277, EC 1.4.3.5). Catalysed by pyridoxamine 5'-phosphate oxidase: 120687325, 120647565; pyridoxal 5'-phosphate synthase / NAD(P)H-hydrate epimerase: 120691031, 120651195.
* Pyridoxamine <=> Pyridoxal. Pyridoxamine + H2O + Oxygen <=> Pyridoxal + Ammonia + Hydrogen peroxide (R01710, EC 1.4.3.5). Catalysed by pyridoxamine 5'-phosphate oxidase: 120687325, 120647565; pyridoxal 5'-phosphate synthase / NAD(P)H-hydrate epimerase: 120691031, 120651195.
* Pyridoxamine => Pyridoxamine phosphate. ATP + Pyridoxamine <=> ADP + Pyridoxamine phosphate (R02493, EC 2.7.1.35). Catalysed by pyridoxine kinase: 120700037, 120666841.
* Pyridoxamine phosphate => Pyridoxamine. Pyridoxamine + Orthophosphate <=> Pyridoxamine phosphate + H2O (R02494, EC 3.1.3.74). Catalysed by pyridoxal phosphate phosphatase PHOSPHO2: 120655146, 120672189, 120707302, 120694657.

## Modules complete in this genome
* Pyridoxal phosphate biosynthesis, R5P + glyceraldehyde-3P + glutamine => pyridoxal-P (M00916)
